A KEGG organism pathway
Organism: Salvelinus namaycush (lake trout) (Eukaryotes > Animals > Fishes > other Teleostei)
Projected from a reference pathway through KEGG orthologs, so not all of it need apply to this organism.

Reaction sequence 1
Step 1: Dolichyl phosphate => N-Acetyl-D-glucosaminyldiphosphodolichol. UDP-N-acetyl-alpha-D-glucosamine + Dolichyl phosphate <=> UMP + N-Acetyl-D-glucosaminyldiphosphodolichol (R05969, EC 2.7.8.15). Catalysed by UDP-N-acetylglucosamine--dolichyl-phosphate N-acetylglucosaminephosphotransferase: dpagt1 (120057386).
Step 2: N-Acetyl-D-glucosaminyldiphosphodolichol => N,N'-Chitobiosyldiphosphodolichol. UDP-N-acetyl-D-glucosamine + N-Acetyl-D-glucosaminyldiphosphodolichol <=> UDP + N,N'-Chitobiosyldiphosphodolichol (R05970, EC 2.4.1.141). Catalysed by beta-1,4-N-acetylglucosaminyltransferase: 120021084, alg13 (120057605), zgc:92907 (120062349); beta-1,4-N-acetylglucosaminyltransferase: alg14 (120050285).
Step 3: N,N'-Chitobiosyldiphosphodolichol => (GlcNAc)2 (Man)1 (PP-Dol)1. GDP-D-mannose + N,N'-Chitobiosyldiphosphodolichol <=> GDP + G00003 (R05972, EC 2.4.1.142). Catalysed by beta-1,4-mannosyltransferase: 120042341, 120042352.
Step 4: (GlcNAc)2 (Man)1 (PP-Dol)1 => (GlcNAc)2 (Man)2 (PP-Dol)1. GDP-D-mannose + G00003 <=> GDP + G00004 (R05973, EC 2.4.1.132). Catalysed by alpha-1,3/alpha-1,6-mannosyltransferase: alg2 (120030766), 120031113.
Step 5: (GlcNAc)2 (Man)2 (PP-Dol)1 => (GlcNAc)2 (Man)3 (PP-Dol)1. GDP-D-mannose + G00004 <=> GDP + G00005 (R06238, EC 2.4.1.257). Catalysed by alpha-1,3/alpha-1,6-mannosyltransferase: alg2, 120031113.
Step 6: (GlcNAc)2 (Man)3 (PP-Dol)1 => (GlcNAc)2 (Man)4 (PP-Dol)1. G00005 + GDP-D-mannose <=> G10526 + GDP (R06127, EC 2.4.1.131). Catalysed by alpha-1,2-mannosyltransferase: 120051230, 120058378.
Step 7: (GlcNAc)2 (Man)4 (PP-Dol)1 => (GlcNAc)2 (Man)5 (PP-Dol)1. G10526 + GDP-D-mannose <=> G00006 + GDP (R06128, EC 2.4.1.131). Catalysed by alpha-1,2-mannosyltransferase: 120051230, 120058378.
Step 8: (GlcNAc)2 (Man)5 (PP-Dol)1 => (GlcNAc)2 (Man)6 (PP-Dol)1. Dolichyl phosphate D-mannose + G00006 <=> Dolichyl phosphate + G10595 (R06258, EC 2.4.1.258). Catalysed by alpha-1,3-mannosyltransferase: alg3 (120020124), 120056216.
Step 9: (GlcNAc)2 (Man)6 (PP-Dol)1 => (GlcNAc)2 (Man)7 (PP-Dol)1. Dolichyl phosphate D-mannose + G10595 <=> Dolichyl phosphate + G10596 (R06259, EC 2.4.1.259). Catalysed by alpha-1,2-mannosyltransferase: alg9 (120043441).
Step 10: (GlcNAc)2 (Man)7 (PP-Dol)1 => (GlcNAc)2 (Man)8 (PP-Dol)1. Dolichyl phosphate D-mannose + G10596 <=> Dolichyl phosphate + G10597 (R06260, EC 2.4.1.260). Catalysed by alpha-1,6-mannosyltransferase: alg12 (120031914).
Step 11: (GlcNAc)2 (Man)8 (PP-Dol)1 => (GlcNAc)2 (Man)9 (PP-Dol)1. Dolichyl phosphate D-mannose + G10597 <=> Dolichyl phosphate + G00007 (R06261, EC 2.4.1.261). Catalysed by alpha-1,2-mannosyltransferase: alg9.
Step 12: From the substrate of step 1: Dolichyl phosphate => Dolichyl beta-D-glucosyl phosphate. UDP-glucose + Dolichyl phosphate <=> UDP + Dolichyl beta-D-glucosyl phosphate (R01005, EC 2.4.1.117). Catalysed by dolichyl-phosphate beta-glucosyltransferase: alg5 (120021604).
Step 13: Dolichyl beta-D-glucosyl phosphate + (GlcNAc)2 (Man)9 (PP-Dol)1 => (Glc)1 (GlcNAc)2 (Man)9 (PP-Dol)1. Dolichyl D-glucosyl phosphate + G00007 <=> Dolichyl phosphate + G10598 (R06262, EC 2.4.1.267). Catalysed by alpha-1,3-glucosyltransferase: alg6 (120055026).
Step 14: (Glc)1 (GlcNAc)2 (Man)9 (PP-Dol)1 => (Glc)2 (GlcNAc)2 (Man)9 (PP-Dol)1. Dolichyl D-glucosyl phosphate + G10598 <=> Dolichyl phosphate + G10599 (R06263, EC 2.4.1.265). Catalysed by alpha-1,3-glucosyltransferase: alg8 (120057418).
Step 15: (Glc)2 (GlcNAc)2 (Man)9 (PP-Dol)1 => (Glc)3 (GlcNAc)2 (Man)9 (PP-Dol)1. Dolichyl D-glucosyl phosphate + G10599 <=> Dolichyl phosphate + G00008 (R06264, EC 2.4.1.256). Catalysed by alpha-1,2-glucosyltransferase: alg10 (120031965), 120049317.

Reaction sequence 2
Step 1: (GlcNAc)3 (Man)5 (Asn)1 => (GlcNAc)3 (Man)3 (Asn)1. G00013 + 2 H2O <=> G00014 + 2 alpha-D-Mannose (R05984, EC 3.2.1.114). Catalysed by alpha-mannosidase II: 120025911, 120044213, 120054035, man2a2 (120065912).
Step 2: (GlcNAc)3 (Man)3 (Asn)1 => (GlcNAc)4 (Man)3 (Asn)1. UDP-N-acetyl-D-glucosamine + G00014 <=> UDP + G00015 (R05985, EC 2.4.1.143). Catalysed by alpha-1,6-mannosyl-glycoprotein beta-1,2-N-acetylglucosaminyltransferase: 120019015, 120019103, 120024105, 120024579.
Step 3: (GlcNAc)4 (Man)3 (Asn)1 => (GlcNAc)5 (Man)3 (Asn)1. UDP-N-acetyl-D-glucosamine + G00015 <=> UDP + G00019 (R05986, EC 2.4.1.144). Catalysed by beta-1,4-mannosyl-glycoprotein beta-1,4-N-acetylglucosaminyltransferase: mgat3b (120033058), 120043968, 120043969.
Step 4: From the product of step 2: (GlcNAc)4 (Man)3 (Asn)1 => (GlcNAc)5 (Man)3 (Asn)1. UDP-N-acetyl-D-glucosamine + G00015 <=> UDP + G00020 (R05987, EC 2.4.1.145). Catalysed by alpha-1,3-mannosylglycoprotein beta-1,4-N-acetylglucosaminyltransferase A/B: 120046988, 120048047, 120058494, mgat4b (120062256), 120062312, 120064309.
Step 5: (GlcNAc)5 (Man)3 (Asn)1 => (GlcNAc)6 (Man)3 (Asn)1. UDP-N-acetyl-D-glucosamine + G00020 <=> UDP + G00021 (R05991, EC 2.4.1.155). Catalysed by alpha-1,3(6)-mannosylglycoprotein beta-1,6-N-acetyl-glucosaminyltransferase: 120033306, 120051232; mannosyl alpha-1,6-glycoprotein beta-1,6-N-acetyl-glucosaminyltransferase, isozyme B: 120027396, 120034526.
Step 6: (GlcNAc)6 (Man)3 (Asn)1 => (GlcNAc)7 (Man)3 (Asn)1. UDP-N-acetyl-D-glucosamine + G00021 <=> UDP + G00022 (R05992, EC 2.4.1.201). Catalysed by alpha-1,3-mannosylglycoprotein beta-1,4-N-acetylglucosaminyltransferase C: 120053306, 120053529, 120061718, 120065888, 120065895.
Step 7: From the product of step 2: (GlcNAc)4 (Man)3 (Asn)1 => Core fucose. GDP-L-fucose + G00015 <=> GDP + Core fucose (R05988, EC 2.4.1.68). Catalysed by glycoprotein 6-alpha-L-fucosyltransferase: 120019495, 120023555, 120023951, 120060481.
Step 8: Core fucose => (Gal)2 (GlcNAc)4 (LFuc)1 (Man)3 (Asn)1. 2 UDP-D-galactose + Core fucose <=> 2 UDP + G00017 (R05989, EC 2.4.1.38). Catalysed by beta-1,4-galactosyltransferase 1: 120034976, 120048073, 120052222, 120052908, 120062281; beta-1,4-galactosyltransferase 2: 120020114, 120055875; beta-1,4-galactosyltransferase 3: 120030877, si:dkey-199f5.8 (120048355), b4galt3 (120061402).
Step 9: (Gal)2 (GlcNAc)4 (LFuc)1 (Man)3 (Asn)1 => DS 3. 2 CMP-N-acetylneuraminate + G00017 <=> 2 CMP + DS 3 (R05990, EC 2.4.3.1). Catalysed by beta-galactoside alpha-2,6-sialyltransferase (sialyltransferase 1): st6gal1 (120057632).

Reaction sequence 3
Step 1: (Glc)3 (GlcNAc)2 (Man)9 (Asn)1 => (Glc)2 (GlcNAc)2 (Man)9 (Asn)1. H2O + G00009 <=> beta-D-Glucose + G00171 (R05979, EC 3.2.1.106). Catalysed by mannosyl-oligosaccharide glucosidase: 120035170, mogs (120052786).
Step 2: (Glc)2 (GlcNAc)2 (Man)9 (Asn)1 => (Glc)1 (GlcNAc)2 (Man)9 (Asn)1. H2O + G00171 <=> D-Glucose + G00010 (R05980, EC 3.2.1.207). Catalysed by mannosyl-oligosaccharide alpha-1,3-glucosidase: ganaba (120021362), ganabb (120047944), 120062434.
Step 3: (Glc)1 (GlcNAc)2 (Man)9 (Asn)1 => (GlcNAc)2 (Man)9 (Asn)1. H2O + G00010 <=> D-Glucose + G00011 (R05981, EC 3.2.1.207). Catalysed by mannosyl-oligosaccharide alpha-1,3-glucosidase: ganaba, ganabb, 120062434.
Step 4: (GlcNAc)2 (Man)9 (Asn)1 => (GlcNAc)2 (Man)8 (Asn)1. H2O + G00011 <=> D-Mannose + G10694 (R06722, EC 3.2.1.209). Catalysed by endoplasmic reticulum Man9GlcNAc2 1,2-alpha-mannosidase: man1b1a (120021738), 120025509, 120054209, 120063123.
Step 5: (GlcNAc)2 (Man)8 (Asn)1 => (GlcNAc)2 (Man)5 (Asn)1. G10694 + 3 H2O <=> G00012 + 3 D-Mannose (R12479, EC 3.2.1.113). Catalysed by mannosyl-oligosaccharide alpha-1,2-mannosidase: 120019708, 120024339, 120027503, 120031345, 120048341, 120058081, man1a2 (120064083).

Further reactions
  (Glc)3 (GlcNAc)2 (Man)9 (PP-Dol)1 + Protein asparagine => Dolichyl diphosphate + (Glc)3 (GlcNAc)2 (Man)9 (Asn)1. Protein asparagine + G00008 <=> Dolichyl diphosphate + G00009 (R05976, EC 2.4.99.18). Catalysed by dolichyl-diphosphooligosaccharide---protein glycosyltransferase: 120021979, 120027533, 120045182, 120057082; dolichyl-diphosphooligosaccharide---protein glycosyltransferase subunit 2 (ribophorin II): 120059276, rpn2 (120064952); dolichyl-diphosphooligosaccharide---protein glycosyltransferase subunit DAD1/OST2: 120051842; dolichyl-diphosphooligosaccharide---protein glycosyltransferase subunit DDOST/WBP1: 120059283, ddost (120061222); dolichyl-diphosphooligosaccharide---protein glycosyltransferase subunit MAGT1/TUSC3: tusc3 (120035192), 120036100, 120036680; transmembrane protein 258: 120052279, tmem258 (120066768); dolichyl-diphosphooligosaccharide--protein glycosyltransferase subunit KCP2: 120048756.
  Dolichol => Dolichyl phosphate. CTP + Dolichol <=> CDP + Dolichyl phosphate (R01018, EC 2.7.1.108). Catalysed by dolichol kinase: dolk (120025912).
  GDP-mannose + Dolichyl phosphate => Dolichyl phosphate D-mannose. GDP-mannose + Dolichyl phosphate <=> GDP + Dolichyl phosphate D-mannose (R01009, EC 2.4.1.83). Catalysed by dolichol-phosphate mannosyltransferase: dpm1 (120058925), 120060800; dolichol phosphate-mannose biosynthesis regulatory protein: 120021654, dpm2 (120025716); dolichol-phosphate mannosyltransferase subunit 3: 120022121, dpm3 (120027402).
  (GlcNAc)2 (Man)5 (Asn)1 => (GlcNAc)3 (Man)5 (Asn)1. UDP-N-acetyl-D-glucosamine + G00012 <=> UDP + G00013 (R05983, EC 2.4.1.101). Catalysed by alpha-1,3-mannosyl-glycoprotein beta-1,2-N-acetylglucosaminyltransferase: mgat1b (120022760), 120027263, 120031333, 120047580.
  Dolichyl diphosphate => Dolichyl phosphate. Dolichyl diphosphate + H2O <=> Dolichyl phosphate + Orthophosphate (R01004, EC 3.6.1.43). Catalysed by dolichyldiphosphatase: 120021626, dolpp1 (120026063).
  Polyprenol => Dolichol. Dolichol + NADP+ <=> Polyprenol + NADPH + H+ (R12299, EC 1.3.1.94). Catalysed by 3-oxo-5-alpha-steroid 4-dehydrogenase 3 / polyprenol reductase: srd5a3 (120052585).
  Polyprenol => ditrans,polycis-Polyprenal. Polyprenol + NAD+ <=> ditrans,polycis-Polyprenal + NADH + H+ (R13402, EC 1.1.1.441). Catalysed by polyprenol dehydrogenase [NAD(P)H]: 120033724, 120051261, 120058058.
  ditrans,polycis-Polyprenal => Dolichal. Dolichal + NADP+ <=> ditrans,polycis-Polyprenal + NADPH + H+ (R13444, EC 1.3.1.94). Catalysed by 3-oxo-5-alpha-steroid 4-dehydrogenase 3 / polyprenol reductase: srd5a3.
  Dolichal => Dolichol. Dolichol + NADP+ <=> Dolichal + NADPH + H+ (R13403, EC 1.1.1.441). Catalysed by polyprenol dehydrogenase [NAD(P)H]: 120033724, 120051261, 120058058.

Interactions and regulation (reference wiring, genes placed by orthology)
  man1b1a group (man1b1a, 120025509 [MAN1B], 120054209 [MAN1B], 120063123 [MAN1B]) is linked to man1a2 group (man1a2, 120019708 [MAN1A_C], 120024339 [MAN1A_C], 120027503 [MAN1A_C], 120031345 [MAN1A_C], 120048341 [MAN1A_C], 120058081 [MAN1A_C]) (relation type not given).
  man1a2 group is linked to mgat1b group (mgat1b, 120027263 [MGAT1], 120031333 [MGAT1], 120047580 [MGAT1]) (relation type not given).

Other genes on the map
  120033199: beta-galactoside alpha-2,6-sialyltransferase 2-like [K00779; EC 2.4.3.1]
  120051296: beta-galactoside alpha-2,6-sialyltransferase 2-like [K00779; EC 2.4.3.1]
  120058500: beta-galactoside alpha-2,6-sialyltransferase 2-like [K00779; EC 2.4.3.1]
  120064313: beta-galactoside alpha-2,6-sialyltransferase 2-like [K00779; EC 2.4.3.1]

This pathway is N-Glycan biosynthesis - Salvelinus namaycush (lake trout).
KEGG pathway snh00510
Class: Metabolism > Glycan biosynthesis and metabolism

Modules complete in this genome
  N-glycan precursor biosynthesis (M00055)
  N-glycosylation by oligosaccharyltransferase (M00072)
  N-glycan precursor trimming (M00073)
  N-glycan biosynthesis, complex type (M00075)
